Energy Metabolism in Bradyrhizobium valentinum LmjM3
Subsystem of EMBL GEMs Bradyrhizobium valentinum LmjM3, a genome-scale metabolic model of Bradyrhizobium valentinum LmjM3. It holds 5 reactions and 7 genes.
The model file names no subsystems; reactions are grouped by the subsystem or pathway that their identifiers have in BiGG, VMH, KEGG or MetaCyc, so a group may be only a fragment of its pathway.

- FADH2 + 2 NAD+ + Ferredoxin (reduced form 4:2) <=> FAD + 2 NADH + Ferredoxin (oxidized form 4:2) in the cytosol. NAD:FAD oxidoreductase, encoded by WP_057853273.1 and WP_057853687.1.
- 3 H+ [cytosol] + NADH [cytosol] + Ubiquinone [cytosol] => NAD+ [cytosol] + 2 H+ [extracellular space] + Ubiquinol [cytosol]. NADH dehydrogenase, encoded by WP_057848895.1.
- Ferrocytochrome c C42H53FeN8O6S2 + Ferricytochrome c <=> Ferricytochrome b + Ferrocytochrome C in the cytosol. Cytochrome b Cytochrome c electron transfer, encoded by WP_082645900.1.
- Menaquinol 8 [cytosol] + 2 Ferricytochrome b [cytosol] => Menaquinone 8 [cytosol] + 2 H+ [periplasm] + 2 Ferrocytochrome c C42H53FeN8O6S2 [cytosol]. Cytochrome b Menaquinone oxidoreductase, no gene assigned.
- 2 H+ [cytosol] + H2 [cytosol] + Menaquinone 8 [cytosol] => Menaquinol 8 [cytosol] + 2 H+ [extracellular space]. Hydrogenase (menaquinone8: 2 protons), encoded by WP_057854118.1 and WP_057854119.1 and WP_082646340.1.